5-phospho-alpha-D-ribose 1-diphosphate biosynthesis in Vreelandella arcis

Class: Metabolic intermediate biosynthesis. Proteins placed by automatic annotation (unreviewed entries).

Sub-pathway: 5-phospho-alpha-D-ribose 1-diphosphate from D-ribose 5-phosphate (route I)
Step 1 of 1: ribose-phosphate diphosphokinase (EC 2.7.6.1). Genes: prs (SAMN04487951_11188, A0A1H0G4N8)
  D-ribose 5-phosphate + ATP = 5-phospho-alpha-D-ribose 1-diphosphate + AMP + H(+) [RHEA:15609]

Sub-pathway: 5-phospho-alpha-D-ribose 1-diphosphate from D-ribose 5-phosphate (route II)
Step 3 of 3: ribose 1,5-bisphosphate phosphokinase (EC 2.7.4.23). Genes: phnN (SAMN04487951_11535, A0A1H0HDR8)
  alpha-D-ribose 1,5-bisphosphate + ATP = 5-phospho-alpha-D-ribose 1-diphosphate + ADP [RHEA:20109]

Not placed at a step:
Member: phosphopentomutase (EC 5.4.2.7). Genes: deoB (SAMN04487951_11336, A0A1H0GVU5)
  2-deoxy-alpha-D-ribose 1-phosphate = 2-deoxy-D-ribose 5-phosphate [RHEA:27658]
  alpha-D-ribose 1-phosphate = D-ribose 5-phosphate [RHEA:18793]
